# Predicted complex HM13-SLC22A23-TMEM266
Organism: Homo sapiens
Complex Portal accession: CPX-23225

Components:
1. SLC22A23 (Solute carrier family 22 member 23, UniProt A1A5C7)
2. TMEM266 (Transmembrane protein 266, UniProt Q2M3C6)
3. HM13 (Signal peptide peptidase, UniProt Q8TCT9)

hu.MAP: huMAP3_10152.1
Evidence: machine learning method evidence used in automatic assertion (ECO:0008004)